A KEGG organism pathway
Organism: Yersinia intermedia (Prokaryotes > Bacteria > Enterobacteria > Yersinia)
Genes are placed on KEGG's reference pathway by orthology. The organism may not use every step.

[Reaction sequence 1 (genes listed for only part of it)]
1) Pyruvate => (R)-2-Methylmalate. Reaction R07399. No gene is listed for this step.
2) (R)-2-Methylmalate <=> 2-Methylmaleate. (R)-2-Methylmalate <=> 2-Methylmaleate + H2O (R03896, EC 4.2.1.35). Catalysed by 3-isopropylmalate/(R)-2-methylmalate dehydratase large subunit: leuC (CH53_1037); 3-isopropylmalate/(R)-2-methylmalate dehydratase small subunit: leuD (CH53_1038).
3) 2-Methylmaleate <=> D-erythro-3-Methylmalate. 2-Methylmaleate + H2O <=> D-erythro-3-Methylmalate (R03898, EC 4.2.1.35). Catalysed by 3-isopropylmalate/(R)-2-methylmalate dehydratase large subunit: leuC; 3-isopropylmalate/(R)-2-methylmalate dehydratase small subunit: leuD.
4) D-erythro-3-Methylmalate <=> 2-Oxobutanoate. 2-Oxobutanoate + CO2 + NADH + H+ <=> D-erythro-3-Methylmalate + NAD+ (R00994, EC 1.1.1.85). Catalysed by 3-isopropylmalate dehydrogenase: leuB (CH53_1036).

[Further reactions]
* Pyruvate => (S)-2-Acetolactate. (S)-2-Acetolactate + CO2 <=> 2 Pyruvate (R00226, EC 2.2.1.6). Catalysed by acetolactate synthase I/II/III large subunit: ilvB (CH53_4006), ilvB (CH53_1031), alsS (CH53_1584), ilvB (CH53_1950); acetolactate synthase I/III small subunit: ilvN (CH53_4007), ilvN (CH53_1030); acetolactate synthase II small subunit: ilvM (CH53_1951).
* (S)-2-Acetolactate => (R)-Acetoin. (S)-2-Acetolactate <=> (R)-Acetoin + CO2 (R02948, EC 4.1.1.5). Catalysed by acetolactate decarboxylase: budA (CH53_1583).
* L-threo-3-Methylaspartate <=> L-Glutamate (R00262, EC 5.4.99.1). Catalysed by methylaspartate mutase sigma subunit: mamA (CH53_310); methylaspartate mutase epsilon subunit: CH53_312.
* Itaconate <=> Itaconyl-CoA. ATP + Itaconate + CoA <=> ADP + Orthophosphate + Itaconyl-CoA (R02404, EC 6.2.1.5). Catalysed by succinyl-CoA synthetase alpha subunit: sucD (CH53_3145); succinyl-CoA synthetase beta subunit: sucC (CH53_3144).
* L-threo-3-Methylaspartate => Mesaconate. L-threo-3-Methylaspartate <=> Mesaconate + Ammonia (R03696, EC 4.3.1.2). Catalysed by methylaspartate ammonia-lyase: CH53_313.

This pathway is C5-Branched dibasic acid metabolism - Yersinia intermedia.
KEGG pathway yin00660
Class: Metabolism > Carbohydrate metabolism
